Organism: Luteibaculum oceani. Proteins placed by automatic annotation (unreviewed entries).

Sub-pathway: protoheme from protoporphyrin-IX
Step 1 of 1: protoporphyrin ferrochelatase (EC 4.98.1.1); coproporphyrin ferrochelatase (EC 4.99.1.9). Genes: hemH (FRX97_04455, A0A5C6VAD3)
  heme b + 2 H(+) = protoporphyrin IX + Fe(2+) [RHEA:22584]
  Fe-coproporphyrin III + 2 H(+) = coproporphyrin III + Fe(2+) [RHEA:49572]

Pathway: protoheme biosynthesis (porphyrin-containing compound metabolism) in Luteibaculum oceani.
